Cyanoamino acid metabolism in unclassified Lachnospiraceae (metagenomic species pangenome msp_0165)
Subsystem of Gut microbiome atlas model msp_0165, a genome-scale metabolic model of unclassified Lachnospiraceae (metagenomic species pangenome msp_0165). It holds 5 reactions.
The model file names no subsystems; reactions are grouped by the subsystem or pathway that their identifiers have in BiGG, VMH, KEGG or MetaCyc, so a group may be only a fragment of its pathway.

1. gamma-Amino-gamma-cyanobutanoate aminohydrolase, EC 3.5.5.1
   NH3 + L-Glutamate -> 2 H2O + H+ + 4-Amino-4-cyanobutanoic acid  (cytosol)

2. amygdalin beta-glucosidase, EC 3.2.1.117
   H2O + (R)-Amygdalin -> D-Glucose + (R)-Prunasin  (cytosol)

3. (R)-Prunasin beta-D-glucohydrolase, EC 3.2.1.118
   H2O + (R)-Prunasin -> D-Glucose + Mandelonitrile  (cytosol)

4. alpha-Aminopropiononitrile aminohydrolase, EC 3.5.5.1
   NH3 + Alanine -> 2 H2O + H+ + alpha-Aminopropiononitrile  (cytosol)

5. nitrilase, EC 3.5.5.1
   NH3 + L-Alanine -> 2 H2O + H+ + alpha-Aminopropiononitrile  (cytosol)